PERK regulates gene expression

Organism: Rattus norvegicus
Source: Reactome R-RNO-381042; GO: PERK-mediated unfolded protein response (GO:0036499)

Inferred computationally, by protein orthology, from the curated human pathway; names of forms and residue numbers follow that pathway's proteins.

Evidence (PubMed): 18048764, 17956313, 18038217, 18436705

Part of: Unfolded Protein Response (UPR)

Steps in order:

1. Dimerization of PERK
2 Eif2ak3 -> PERK dimer
Location: endoplasmic reticulum membrane
Where:
  PERK dimer = complex of 2 Eif2ak3
Evidence (PubMed): 17956313, 11907036
Next: step 2

2. EIF2AK3 (PERK) phosphorylates EIF2S1 (eIF2-alpha)Phosphorylation of eIF2-alpha by PERK
ATP + EIF2S1:EIF2S2:EIF2S3 -> p-S52-EIF2S1:EIF2S2:EIF2S3 + ADP
Location: cytosol
Enzyme or catalyst: PERK dimer [endoplasmic reticulum membrane], protein serine/threonine kinase activity (EC 2.7.11.-)
Where:
  EIF2S1:EIF2S2:EIF2S3 = complex of Q6P685, EIF2S1, EIF2S3
  p-S52-EIF2S1:EIF2S2:EIF2S3 = complex of Q6P685, EIF2S3, phospho-Eif2s1
  phospho-Eif2s1: with O-phospho-L-serine at 52
Evidence (PubMed): 16288713, 17956313, 12370288, 11907036, 18664456, 10026192

Genes (4): Eif2ak3, Eif2s1, Eif2s3, Q6P685